Organism: Candidatus Bathyarchaeum, genome GCA_020344315.1 (Other_Archaea); 1 of 4 orthologous groups of one pathway present.

- ProC, Pyrroline-5-carboxylate reductase (COG0345; EC 1.5.1.2): JSW14_03185 (UCC58917.1, 270 aa)
Not found in this genome: ProB (COG0263), ProA (COG0014), OCDMu (COG2423)

Pathway or system: Proline biosynthesis.
